IMP biosynthesis via salvage pathway in Negativicoccus succinicivorans

Class: Purine metabolism. Proteins placed by automatic annotation (unreviewed entries).

Sub-pathway: IMP from hypoxanthine
Step 1 of 1: hypoxanthine phosphoribosyltransferase (EC 2.4.2.8). Genes: HNR45_000499 (A0A841R328)
  IMP + diphosphate = hypoxanthine + 5-phospho-alpha-D-ribose 1-diphosphate [RHEA:17973]
  GMP + diphosphate = guanine + 5-phospho-alpha-D-ribose 1-diphosphate [RHEA:25424]
